Organism: Brassica napus
Source: MapMan bin assignment (PLAZA 5.0)

Genes assigned to this bin (25):
A02p00520 A02p05140 A02p43990 A03p09160 A03p34000 A04p10050 A05p42430 A06p32380 A07p01770 A08p09480 A09p12100 A10p15080 A10p27050 C02p04510 C02p10190 C02p64220 C03p10690 C03p41380 C03p60450 C04p43520 C05p62090 C07p03760 C09p14280 C09p49570 C09p66740

MapMan bin: Multi-process regulation > Rop-GTPase regulatory system > GTPase interactive protein kinase (RBK/RRK)
Identifier: 27.4.7
Parent bin: Multi-process regulation > Rop-GTPase regulatory system
